EMBL GEMs Geodermatophilus taihuensis DSM 45962: Fatty acid activation
Organism: Geodermatophilus taihuensis DSM 45962
3 reactions and 5 genes.
The model file names no subsystems; reactions are grouped by the subsystem or pathway that their identifiers have in BiGG, VMH, KEGG or MetaCyc, so a group may be only a fragment of its pathway.

1. Fatty acid  CoA ligase  hexadecanoate (FACOAL160), EC 6.2.1.3
   ATP + CoA + Hexadecanoate (n-C16:0) → AMP + Palmitoyl-CoA (n-C16:0CoA) + Diphosphate  (cytosol)
   Genes: WP_091554866.1 or WP_091557061.1 or WP_091557435.1 or WP_091562373.1 or WP_091564167.1

2. Fatty acid  CoA ligase  hexadecenoate (FACOAL161)
   ATP + CoA + Hexadecenoate (n-C16:1) → AMP + Hexadecenoyl-CoA (n-C16:1CoA) + Diphosphate  (cytosol)
   Genes: WP_091554866.1 or WP_091557061.1 or WP_091557435.1

3. Fatty acid  CoA ligase  octadecenoate (FACOAL181)
   ATP + CoA + Octadecenoate (n-C18:1) → AMP + Octadecenoyl-CoA (n-C18:1CoA) + Diphosphate  (cytosol)
   Genes: WP_091554866.1 or WP_091557061.1 or WP_091557435.1